A KEGG organism pathway
Organism: Sphingopyxis macrogoltabida 203 (Prokaryotes > Bacteria > Alphaproteobacteria > Sphingopyxis)
Projected from a reference pathway through KEGG orthologs, so not all of it need apply to this organism.

Reaction sequence 1
1. Pantothenate => D-4'-Phosphopantothenate. ATP + Pantothenate <=> ADP + D-4'-Phosphopantothenate (R03018, EC 2.7.1.33). Catalysed by type III pantothenate kinase: LH19_09440.
2. D-4'-Phosphopantothenate => (R)-4'-Phosphopantothenoyl-L-cysteine. CTP + D-4'-Phosphopantothenate + L-Cysteine <=> CMP + Diphosphate + (R)-4'-Phosphopantothenoyl-L-cysteine (R04231, EC 6.3.2.5). Catalysed by phosphopantothenoylcysteine decarboxylase / phosphopantothenate---cysteine ligase: LH19_25515.
3. (R)-4'-Phosphopantothenoyl-L-cysteine => Pantetheine 4'-phosphate. (R)-4'-Phosphopantothenoyl-L-cysteine <=> Pantetheine 4'-phosphate + CO2 (R03269, EC 4.1.1.36). Catalysed by phosphopantothenoylcysteine decarboxylase / phosphopantothenate---cysteine ligase: LH19_25515.
4. Pantetheine 4'-phosphate <=> Dephospho-CoA. ATP + Pantetheine 4'-phosphate <=> Diphosphate + Dephospho-CoA (R03035, EC 2.7.7.3). Catalysed by pantetheine-phosphate adenylyltransferase: LH19_01655.
5. Dephospho-CoA => CoA. ATP + Dephospho-CoA <=> ADP + CoA (R00130, EC 2.7.1.24). Catalysed by dephospho-CoA kinase: LH19_23965.

Reaction sequence 2 (genes listed for only part of it)
1. L-Valine <=> 3-Methyl-2-oxobutanoic acid. L-Valine + 2-Oxoglutarate <=> 3-Methyl-2-oxobutanoic acid + L-Glutamate (R01214, EC 2.6.1.42). Catalysed by branched-chain amino acid aminotransferase: LH19_15810.
2. 3-Methyl-2-oxobutanoic acid => 2-Dehydropantoate. 5,10-Methylenetetrahydrofolate + 3-Methyl-2-oxobutanoic acid + H2O <=> Tetrahydrofolate + 2-Dehydropantoate (R01226, EC 2.1.2.11). Catalysed by 3-methyl-2-oxobutanoate hydroxymethyltransferase: LH19_01580.
3. 2-Dehydropantoate <=> (R)-Pantoate. Reaction R02472. No gene is listed for this step.
4. New starting compound: L-Aspartate => beta-Alanine. Reaction R00489. No gene is listed for this step.
5. (R)-Pantoate + beta-Alanine => Pantothenate. ATP + (R)-Pantoate + beta-Alanine <=> AMP + Diphosphate + Pantothenate (R02473, EC 6.3.2.1). Catalysed by pantoate--beta-alanine ligase: LH19_24615.

Further reactions
* 3-Aminopropanal => beta-Alanine. 3-Aminopropanal + NAD+ + H2O <=> beta-Alanine + NADH + H+ (R00904, EC 1.2.1.3). Catalysed by aldehyde dehydrogenase (NAD+): LH19_18800, LH19_12130, LH19_03040, LH19_26610, LH19_08300, LH19_08460, LH19_27255.
* Pantetheine 4'-phosphate <=> Dephospho-CoA. Dephospho-CoA + H2O <=> Pantetheine 4'-phosphate + AMP (R03036, EC 3.6.1.9). Catalysed by nucleoside triphosphate diphosphatase: mazG (LH19_08985).
* CoA + Apo-[acyl-carrier protein] => Acyl-carrier protein + Adenosine 3',5'-bisphosphate. CoA + Apo-[acyl-carrier protein] <=> Adenosine 3',5'-bisphosphate + Acyl-carrier protein (R01625, EC 2.7.8.7). Catalysed by holo-[acyl-carrier protein] synthase: LH19_15060.
* Pyruvate => (S)-2-Acetolactate. (S)-2-Acetolactate + CO2 <=> 2 Pyruvate (R00226, EC 2.2.1.6). Catalysed by acetolactate synthase I/II/III large subunit: LH19_03180, LH19_12585, LH19_00670; acetolactate synthase I/III small subunit: LH19_12590.
* (S)-2-Acetolactate => (R)-2,3-Dihydroxy-3-methylbutanoate. (R)-2,3-Dihydroxy-3-methylbutanoate + NADP+ <=> (S)-2-Acetolactate + NADPH + H+ (R04439, EC 1.1.1.86). Catalysed by ketol-acid reductoisomerase: LH19_12595.
* (R)-2,3-Dihydroxy-3-methylbutanoate => 3-Methyl-2-oxobutanoic acid. (R)-2,3-Dihydroxy-3-methylbutanoate <=> 3-Methyl-2-oxobutanoic acid + H2O (R04441, EC 4.2.1.9). Catalysed by dihydroxy-acid dehydratase: LH19_07765.
* Pantetheine => Pantetheine 4'-phosphate. ATP + Pantetheine <=> ADP + Pantetheine 4'-phosphate (R02971, EC 2.7.1.33). Catalysed by type III pantothenate kinase: LH19_09440.
* N-((R)-Pantothenoyl)-L-cysteine => (R)-4'-Phosphopantothenoyl-L-cysteine. ATP + N-((R)-Pantothenoyl)-L-cysteine <=> ADP + (R)-4'-Phosphopantothenoyl-L-cysteine (R04391, EC 2.7.1.33). Catalysed by type III pantothenate kinase: LH19_09440.

Name of this pathway: Pantothenate and CoA biosynthesis - Sphingopyxis macrogoltabida 203
KEGG pathway smaz00770
Class: Metabolism > Metabolism of cofactors and vitamins

Modules complete in this genome
* Valine/isoleucine biosynthesis, pyruvate => valine / 2-oxobutanoate => isoleucine (M00019)
* Coenzyme A biosynthesis, pantothenate => CoA (M00120)
